Base excision repair - Tetragenococcus halophilus NBRC 12172
KEGG pathway thl03410
Organism: Tetragenococcus halophilus NBRC 12172 (Prokaryotes > Bacteria > Bacilli > Tetragenococcus)
Projected from a reference pathway through KEGG orthologs, so not all of it need apply to this organism.
Class: Genetic Information Processing > Replication and repair

Genes:
nth (TEH_11050): putative endonuclease III [K10773; EC 3.2.2.-, 4.2.99.18]
ung (TEH_11350): uracil-DNA glycosylase [K03648; EC 3.2.2.27]
mutY (TEH_19580): A/G-specific adenine glycosylase [K03575; EC 3.2.2.31]
TEH_21570: putative 3-methyladenine DNA glycosylase [K03652; EC 3.2.2.21]
mutM (TEH_15040): formamidopyrimidine-DNA glycosylase/DNA-(apurinic or apyrimidinic site) lyase [K10563; EC 3.2.2.23, 4.2.99.18]
tag (TEH_14540): 3-methyladenine-DNA glycosylase I [K01246; EC 3.2.2.20]
TEH_23960: uracil-DNA glycosylase family protein [K21929; EC 3.2.2.27]
exoA (TEH_23770): exodeoxyribonuclease [K01142; EC 3.1.11.2]
nfo (TEH_17110): endonuclease IV [K01151; EC 3.1.21.2]
polA (TEH_15050): DNA polymerase I [K02335; EC 2.7.7.7]
recJ (TEH_13400): single-stranded-DNA-specific exonuclease RecJ [K07462; EC 3.1.-.-]
ligA (TEH_14670): NAD(+)-dependent DNA ligase [K01972; EC 6.5.1.2]
